Organism: Sphingobacterium yanglingense. Proteins placed by automatic annotation (unreviewed entries).

Sub-pathway: (S)-tetrahydrodipicolinate from L-aspartate
Step 1 of 4: aspartate kinase (EC 2.7.2.4). Genes: CLV99_1418 (A0A4R6WIH3), CLV99_2035 (A0A4V6PXF3)
  L-aspartate + ATP = 4-phospho-L-aspartate + ADP [RHEA:23776]
Step 1 of 4: aspartate kinase (EC 2.7.2.4); homoserine dehydrogenase (EC 1.1.1.3). Genes: CLV99_3022 (A0A4V3DDG2)
  L-aspartate + ATP = 4-phospho-L-aspartate + ADP [RHEA:23776]
  L-homoserine + NADP(+) = L-aspartate 4-semialdehyde + NADPH + H(+) [RHEA:15761]
  L-homoserine + NAD(+) = L-aspartate 4-semialdehyde + NADH + H(+) [RHEA:15757]
Step 2 of 4: aspartate-semialdehyde dehydrogenase (EC 1.2.1.11). Genes: asd (CLV99_4063, A0A4R6WJ03)
  L-aspartate 4-semialdehyde + phosphate + NADP(+) = 4-phospho-L-aspartate + NADPH + H(+) [RHEA:24284]
Step 3 of 4: 4-hydroxy-tetrahydrodipicolinate synthase (EC 4.3.3.7). Genes: dapA (CLV99_0824, A0A4R6WKD3)
  L-aspartate 4-semialdehyde + pyruvate = (2S,4S)-4-hydroxy-2,3,4,5-tetrahydrodipicolinate + H2O + H(+) [RHEA:34171]
Step 4 of 4: 4-hydroxy-tetrahydrodipicolinate reductase (EC 1.17.1.8). Genes: dapB (CLV99_3946, A0A4R6W8I6)
  (S)-2,3,4,5-tetrahydrodipicolinate + NADP(+) + H2O = (2S,4S)-4-hydroxy-2,3,4,5-tetrahydrodipicolinate + NADPH + H(+) [RHEA:35331]
  (S)-2,3,4,5-tetrahydrodipicolinate + NAD(+) + H2O = (2S,4S)-4-hydroxy-2,3,4,5-tetrahydrodipicolinate + NADH + H(+) [RHEA:35323]

Sub-pathway: DL-2,6-diaminopimelate from (S)-tetrahydrodipicolinate
Step 1 of 1: diaminopimelate dehydrogenase (EC 1.4.1.16). Genes: CLV99_1698 (A0A4R6WQ00)
  meso-2,6-diaminopimelate + NADP(+) + H2O = (S)-2-amino-6-oxoheptanedioate + NH4(+) + NADPH + H(+) [RHEA:13561]

Sub-pathway: DL-2,6-diaminopimelate from LL-2,6-diaminopimelate
Step 1 of 1: diaminopimelate epimerase (EC 5.1.1.7). Genes: dapF (CLV99_3531, A0A4R6WJQ4)
  (2S,6S)-2,6-diaminopimelate = meso-2,6-diaminopimelate [RHEA:15393]

Sub-pathway: L-lysine from DL-2,6-diaminopimelate
Step 1 of 1: diaminopimelate decarboxylase (EC 4.1.1.20). Genes: lysA (CLV99_2036, A0A4R6WE44)
  meso-2,6-diaminopimelate + H(+) = L-lysine + CO2 [RHEA:15101]

Pathway: L-lysine biosynthesis via DAP pathway (amino-acid biosynthesis) in Sphingobacterium yanglingense.
